# Circadian rhythm - plant - Silene latifolia (white campion)
KEGG pathway slaf04712
Organism: Silene latifolia (white campion) (Eukaryotes > Plants > Eudicots > Pink family)
The steps and any description are KEGG's general ones. This genome's genes are matched to them by orthology.
Only part of this genome's gene assignments is listed here.
Class: Organismal Systems > Environmental adaptation

The circadian system is an endogenous rhythm with the period of about 24 hours to provide temporal organization of biological activity. In Arabidopsis the circadian oscillator at the core of this system is composed of the interlocked feedback loop formed by the major transcriptional factors CCA1 (circadian clock associated), LHY (late elongated hypocotyl) and TOC1 (timing of cab), a pseudo response regulator (PRR). The morning-expressed CCA1/LHY Myb transcription factors suppress TOC1 expression by binding to its promoter. Moreover, CCA1/LHY activates the expression of PRR7/9 in the morning and then PRR7/9 repress the transcription of CCA1/LHY during the rest of the day. By contrast, the evening-expressed TOC1 activates the expression of CCA1/LHY.

## Interactions and regulation (reference wiring, genes placed by orthology)
* 141656812 [PHYB] changes state to 141656812 [PHYB].
* 141638942 [PIF3] binds 141656812 [PHYB].
* 141622117 [PHYA] changes state to 141622117 [PHYA].
* 141638942 [PIF3] binds 141622117 [PHYA].
* 141596440 [CRY1]/141606832 [CRY2] inhibits 141604988 [SPA1_2]/141646978 [SPA3_4].
* 141604988 [SPA1_2]/141646978 [SPA3_4] inhibits 141602544 [HY5] by ubiquitination.
* 141605445 [GI] activates the complex of 141644206 [FKF1] + 141605445 [GI] and 141605445 [GI].

## Genes
* 141599124: chalcone synthase [K00660; EC 2.3.1.74]
* 141628264: chalcone synthase-like [K00660; EC 2.3.1.74]
* 141623131: casein kinase II subunit alpha-2-like [K03097; EC 2.7.11.1]
* 141643539: casein kinase II subunit alpha-2 [K03097; EC 2.7.11.1]
* 141643546: casein kinase II subunit alpha-like [K03097; EC 2.7.11.1]
* 141587189: casein kinase II subunit beta-2-like isoform X1 [K03115]
* 141592747: casein kinase II subunit beta-1-like [K03115]
* 141596542: putative casein kinase II subunit beta-4 isoform X1 [K03115]
* 141638522: casein kinase II subunit beta-2-like isoform X1 [K03115]
* 141653687: casein kinase II subunit beta-1-like isoform X1 [K03115]
* 141644206: flavin-binding kelch repeat F-box protein 1 [K12116]
* 141596440: cryptochrome 1 [K12118]
* 141606832: cryptochrome 2 [K12119]
* 141622117: phytochrome A1-like [K12120]
* 141656812: phytochrome B [K12121]
* 141605445: GIGANTEA [K12124]
* 141638942: transcription factor PIF3-like isoform X1 [K12126]
* 141644202: transcription factor TCP21 (protein CCA1 HIKING EXPEDITION) [K16221]
* 141619259: protein VERNALIZATION 3-like [K16223]
* 141656212: protein VERNALIZATION 3-like [K16223]
* 141604988: protein SUPPRESSOR OF PHYA-105 1-like [K16240]
* 141602544: transcription factor HY5 isoform X1 [K16241]
* 141646978: protein SPA1-related 3/4 [K26557]
